# Protein translocation > chloroplast > thylakoid membrane SRP insertion system > SRP43-SRP54 transit complex

Organism: Glycine max
Source: MapMan bin assignment (MapMan store resource 533)

Protein translocation > chloroplast > thylakoid membrane SRP insertion system > SRP43-SRP54 transit complex > component cpSRP43 (2):
glyma.20g189400 LOC100818382

Protein translocation > chloroplast > thylakoid membrane SRP insertion system > SRP43-SRP54 transit complex > component cpSRP54 (1):
- LOC100782581 (signal recognition particle 54 kDa protein, chloroplastic)

Identifier: 23.1.7.3
Parent bin: Protein translocation > chloroplast > thylakoid membrane SRP insertion system
Child terms with annotated genes: Protein translocation > chloroplast > thylakoid membrane SRP insertion system > SRP43-SRP54 transit complex > component cpSRP43 (2); Protein translocation > chloroplast > thylakoid membrane SRP insertion system > SRP43-SRP54 transit complex > component cpSRP54 (1)
